One subsystem of Lactobacillus kefiri strain OG2 (Tjmoutinho/Lactobacillus), a genome-scale metabolic model of Lentilactobacillus kefiri: 3 reactions and 9 genes.
The model file names no subsystems; reactions are grouped by the subsystem or pathway that their identifiers have in BiGG, VMH, KEGG or MetaCyc, so a group may be only a fragment of its pathway.

1. (S)-3-Hydroxybutanoyl-CoA:NAD+ oxidoreductase, EC 1.1.1.211, 1.1.1.35
   NAD + (S)-3-Hydroxybutyryl-CoA ⇌ NADH + H+ + Acetoacetyl-CoA  (cytosol)
   Genes: (33962_._5_._peg_._2224 or 33962_._5_._peg_._2615) or (33962_._5_._peg_._2224 or 33962_._5_._peg_._2615)

2. Acetyl-CoA:acetyl-CoA C-acetyltransferase, EC 2.3.1.9
   2 Acetyl-CoA ⇌ CoA + Acetoacetyl-CoA  (cytosol)
   Genes: 33962_._5_._peg_._252 or 33962_._5_._peg_._252

3. primary_alcohol:NAD+ oxidoreductase, EC 1.1.1.1, 1.1.1.71
   NAD + 1-Alcohol ⇌ NADH + H+ + RCHO  (cytosol)
   Genes: 33962_._5_._peg_._1039 or 33962_._5_._peg_._1547 or 33962_._5_._peg_._1659 or 33962_._5_._peg_._2070 or 33962_._5_._peg_._870 or 33962_._5_._peg_._952

Genes: 33962_._5_._peg_._2224, 33962_._5_._peg_._2615, 33962_._5_._peg_._252, 33962_._5_._peg_._1039, 33962_._5_._peg_._1547, 33962_._5_._peg_._1659, 33962_._5_._peg_._2070, 33962_._5_._peg_._870, 33962_._5_._peg_._952

Subsystem: Fatty Acid Degradation